One subsystem of EMBL GEMs Meiothermus ruber DSM 1279, a genome-scale metabolic model of Meiothermus ruber DSM 1279: 54 reactions and 58 genes.
The model file names no subsystems; reactions are grouped by the subsystem or pathway that their identifiers have in BiGG, VMH, KEGG or MetaCyc, so a group may be only a fragment of its pathway.

1. 2 Phosphoglycolate transport inout via proton symport
   H+ [extracellular space] + 2-Phosphoglycolate [extracellular space] <-> 2-Phosphoglycolate [cytosol] + H+ [cytosol]

2. 3  AMP transport inout via proton symport
   3'-AMP [extracellular space] + H+ [extracellular space] <-> H+ [cytosol] + 3'-AMP [cytosol]

3. 3  CMP transport in via proton symport
   3'-cmp [extracellular space] + H+ [extracellular space] <-> H+ [cytosol] + 3'-cmp [cytosol]

4. Guanosine 3  phsophate transport inout via proton symport
   3'-GMP [extracellular space] + H+ [extracellular space] <-> H+ [cytosol] + 3'-GMP [cytosol]

5. 3  UMP transport in via proton symport
   3'-UMP [extracellular space] + H+ [extracellular space] <-> H+ [cytosol] + 3'-UMP [cytosol]

6. 4 aminobenzoate extracellular to cytosol
   4-Aminobenzoate [extracellular space] <-> 4-Aminobenzoate [cytosol]

7. L-alanine transport via ABC system
   ATP [cytosol] + H2O [cytosol] + L-Alanine [extracellular space] -> ADP [cytosol] + L-Alanine [cytosol] + H+ [cytosol] + Phosphate [cytosol]
   Genes: WP_013013942.1 and WP_013014899.1 and WP_013014900.1 and WP_013014901.1 and WP_013014936.1

8. L-arabinose transport via ABC system, EC 3.6.3.17
   ATP [cytosol] + H2O [cytosol] + L-Arabinose [extracellular space] -> ADP [cytosol] + L-Arabinose [cytosol] + H+ [cytosol] + Phosphate [cytosol]
   Genes: WP_013015053.1 or (WP_013012343.1 and WP_013015053.1 and WP_013015054.1)

9. R R  butanediol transport
   R R 2 3 Butanediol [cytosol] <-> R R 2 3 Butanediol [extracellular space]

10. Calcium efflux  via ABC system, EC 3.6.3, 3.6.3.8
   ATP [cytosol] + Calcium [cytosol] + H2O [cytosol] -> ADP [cytosol] + H+ [cytosol] + Phosphate [cytosol] + Calcium [extracellular space]
   Genes: WP_013015130.1

11. Cadmium transport out via ABC system, EC 3.6.3.46
   ATP [cytosol] + Cadmium [cytosol] + H2O [cytosol] -> ADP [cytosol] + H+ [cytosol] + Phosphate [cytosol] + Cadmium [extracellular space]
   Genes: WP_013014609.1

12. Citrate transport in via Co complex
   Citrate [extracellular space] + Co2+ [extracellular space] + H+ [extracellular space] -> Citrate [cytosol] + Co2+ [cytosol] + H+ [cytosol]

13. Cys Gly transport in via symport
   Cys-Gly [extracellular space] + H+ [extracellular space] -> Cys-Gly [cytosol] + H+ [cytosol]

14. D-alanine transport via proton symport
   D-Alanine [extracellular space] + H+ [extracellular space] <-> D-Alanine [cytosol] + H+ [cytosol]
   Genes: WP_013012746.1

15. Dextrin transport in via proton symport
   H+ [extracellular space] + Dextrin [extracellular space] -> H+ [cytosol] + Dextrin [cytosol]

16. Dihydroxyacetone transport via facilitated diffusion
   Dihydroxyacetone [extracellular space] <-> Dihydroxyacetone [cytosol]

17. D-serine transport via proton symport
   H+ [extracellular space] + D-Serine [extracellular space] <-> H+ [cytosol] + D-Serine [cytosol]
   Genes: WP_013012746.1

18. Ethanolamine transport inout via proton symport
   Ethanolamine [extracellular space] + H+ [extracellular space] -> Ethanolamine [cytosol] + H+ [cytosol]
   Genes: WP_013013059.1

19. Iron (II) transport via ABC system
   ATP [cytosol] + H2O [cytosol] + Fe2+ [extracellular space] -> ADP [cytosol] + Fe2+ [cytosol] + H+ [cytosol] + Phosphate [cytosol]
   Genes: WP_013013486.1 or WP_081439941.1 or (WP_013013481.1 and WP_013014269.1 and WP_013014522.1)

20. Iron (III) transport via ABC system, EC 3.6.3.30
   ATP [cytosol] + H2O [cytosol] + Fe3+ [extracellular space] -> ADP [cytosol] + Fe3+ [cytosol] + H+ [cytosol] + Phosphate [cytosol]
   Genes: WP_081439941.1

21. Glucose 1 phosphate transport via phosphate antiport
   2 Phosphate [cytosol] + D-Glucose 1-phosphate [extracellular space] -> D-Glucose 1-phosphate [cytosol] + 2 Phosphate [extracellular space]

22. D-galactose transport via ABC system, EC 3.6.3.17
   ATP [cytosol] + H2O [cytosol] + D-Galactose [extracellular space] -> ADP [cytosol] + D-Galactose [cytosol] + H+ [cytosol] + Phosphate [cytosol]
   Genes: WP_013013395.1 and WP_013013396.1 and WP_013013401.1

23. Galactitol transport via PEP:Pyr PTS
   Phosphoenolpyruvate [cytosol] + Galactitol [extracellular space] -> Galactitol 1-phosphate [cytosol] + Pyruvate [cytosol]

24. D-glucose transport via ABC system, EC 3.6.3.17
   ATP [cytosol] + H2O [cytosol] + D-Glucose [extracellular space] -> ADP [cytosol] + D-Glucose [cytosol] + H+ [cytosol] + Phosphate [cytosol]
   Genes: WP_013013395.1 and WP_013013396.1 and WP_013013401.1

25. D-gluconate transport via proton symport, reversible
   D-Gluconate [extracellular space] + H+ [extracellular space] <-> D-Gluconate [cytosol] + H+ [cytosol]

26. D-glucuronate transport via proton symport, reversible
   D-Glucuronate [extracellular space] + H+ [extracellular space] <-> D-Glucuronate [cytosol] + H+ [cytosol]

27. Glycine betaine transport via proton symport, reversible
   Glycine betaine [extracellular space] + H+ [extracellular space] <-> Glycine betaine [cytosol] + H+ [cytosol]

28. Sn-Glycerol 3-phosphate transport via ABC system, EC 3.6.3.20
   ATP [cytosol] + H2O [cytosol] + Glycerol 3-phosphate [extracellular space] -> ADP [cytosol] + Glycerol 3-phosphate [cytosol] + H+ [cytosol] + Phosphate [cytosol]
   Genes: WP_013012344.1 and WP_013012619.1 and WP_049762008.1

29. Indoleacetaldehyde transport  extracellular
   Indole 3 acetaldehyde [cytosol] <-> Indole 3 acetaldehyde [extracellular space]

30. L-isoleucine transport via ABC system
   ATP [cytosol] + H2O [cytosol] + L-Isoleucine [extracellular space] -> ADP [cytosol] + H+ [cytosol] + L-Isoleucine [cytosol] + Phosphate [cytosol]
   Genes: WP_013013942.1 and WP_013014899.1 and WP_013014900.1 and WP_013014901.1 and WP_013014936.1

31. L-leucine transport via ABC system
   ATP [cytosol] + H2O [cytosol] + L-Leucine [extracellular space] -> ADP [cytosol] + H+ [cytosol] + L-Leucine [cytosol] + Phosphate [cytosol]
   Genes: WP_013013942.1 and WP_013014899.1 and WP_013014900.1 and WP_013014901.1 and WP_013014936.1

32. L lysine transport out via proton antiport reversible
   L-Lysine [cytosol] + H+ [extracellular space] -> H+ [cytosol] + L-Lysine [extracellular space]
   Genes: WP_013014142.1

33. Maltose transport via ABC system, EC 3.6.3.19
   ATP [cytosol] + H2O [cytosol] + Maltose [extracellular space] -> ADP [cytosol] + H+ [cytosol] + Maltose [cytosol] + Phosphate [cytosol]
   Genes: WP_013013395.1 and WP_013013396.1 and WP_013013401.1

34. Maltotriose transport via ABC system, EC 3.6.3
   ATP [cytosol] + H2O [cytosol] + Maltotriose [extracellular space] -> ADP [cytosol] + H+ [cytosol] + Maltotriose [cytosol] + Phosphate [cytosol]
   Genes: WP_013013395.1 and WP_013013396.1 and WP_013013401.1

35. MAN1P transport inout via proton symport
   H+ [extracellular space] + D-Mannose 1-phosphate [extracellular space] <-> H+ [cytosol] + D-Mannose 1-phosphate [cytosol]

36. Melibiose transport via ABC system (import)
   ATP [cytosol] + H2O [cytosol] + Melibiose [extracellular space] -> ADP [cytosol] + H+ [cytosol] + Melibiose [cytosol] + Phosphate [cytosol]
   Genes: WP_013013395.1 and WP_013013396.1 and WP_013013401.1

37. Magnesium transport in/out via permease (no H+)
   Magnesium [extracellular space] -> Magnesium [cytosol]
   Genes: WP_013014520.1

38. Manganese transport via ABC system, EC 3.6.3.35
   ATP [cytosol] + H2O [cytosol] + Mn2+ [extracellular space] -> ADP [cytosol] + H+ [cytosol] + Mn2+ [cytosol] + Phosphate [cytosol]
   Genes: (WP_013013734.1 and WP_013013859.1 and WP_013013860.1) or (WP_013012908.1 and WP_013012909.1 and WP_013012910.1 and WP_013012911.1)

39. Molybdate transport via ABC system, EC 3.6.3.29
   ATP [cytosol] + H2O [cytosol] + Molybdate [extracellular space] -> ADP [cytosol] + H+ [cytosol] + Molybdate [cytosol] + Phosphate [cytosol]

40. Nitrate transport in via nitrite antiport
   Nitrite [cytosol] + Nitrate [extracellular space] -> Nitrate [cytosol] + Nitrite [extracellular space]
   Genes: WP_013015205.1

41. Octadecanoate transport via proton symport
   H+ [periplasm] + Octadecanoate (n-C18:0) [periplasm] -> H+ [cytosol] + Octadecanoate (n-C18:0) [cytosol]

42. Octadecenoate transport via proton symport
   H+ [periplasm] + Octadecenoate (n-C18:1) [periplasm] -> H+ [cytosol] + Octadecenoate (n-C18:1) [cytosol]

43. Pdima translocase
   Phthiocerol dimycocerosate A (Mtb) [cytosol] -> Phthiocerol dimycocerosate A (Mtb) [extracellular space]

44. Phosphate transport via ABC system, EC 3.6.3.27
   ATP [cytosol] + H2O [cytosol] + Phosphate [extracellular space] -> ADP [cytosol] + H+ [cytosol] + 2 Phosphate [cytosol]
   Genes: WP_015586728.1

45. Putrescine transport via ABC system, EC 3.6.3.31
   ATP [cytosol] + H2O [cytosol] + Putrescine [extracellular space] -> ADP [cytosol] + H+ [cytosol] + Phosphate [cytosol] + Putrescine [cytosol]
   Genes: (WP_013012447.1 and WP_013012449.1 and WP_013012450.1 and WP_015586254.1) or (WP_013014183.1 and WP_013014184.1 and WP_013014185.1 and WP_081439955.1) or (WP_013014184.1 and WP_013015163.1 and WP_013015165.1 and WP_081439955.1) or (WP_013015163.1 and WP_013015164.1 and WP_013015165.1 and WP_081439955.1)

46. Agmatine/putrescine antiporter (periplasm)
   Putrescine [cytosol] + Agmatine [periplasm] <-> Agmatine [cytosol] + Putrescine [periplasm]

47. Spermidine transport via ABC system, EC 3.6.3.31
   ATP [cytosol] + H2O [cytosol] + Spermidine [extracellular space] -> ADP [cytosol] + H+ [cytosol] + Phosphate [cytosol] + Spermidine [cytosol]
   Genes: (WP_013012447.1 and WP_013012449.1 and WP_013012450.1 and WP_015586254.1) or (WP_013014183.1 and WP_013014184.1 and WP_013014185.1 and WP_081439955.1) or (WP_013014184.1 and WP_013015163.1 and WP_013015165.1 and WP_081439955.1) or (WP_013015163.1 and WP_013015164.1 and WP_013015165.1 and WP_081439955.1)

48. Sulfur diffusion
   Sulfur [extracellular space] <-> Sulfur [cytosol]
   Genes: none (spontaneous)

49. Taurine transport via ABC system, EC 3.6.3.36
   ATP [cytosol] + H2O [cytosol] + Taurine [extracellular space] -> ADP [cytosol] + H+ [cytosol] + Phosphate [cytosol] + Taurine [cytosol]
   Genes: WP_013013674.1 and WP_013013676.1 and WP_013014141.1

50. L-valine transport via ABC system
   ATP [cytosol] + H2O [cytosol] + L-Valine [extracellular space] -> ADP [cytosol] + H+ [cytosol] + Phosphate [cytosol] + L-Valine [cytosol]
   Genes: WP_013013942.1 and WP_013014899.1 and WP_013014900.1 and WP_013014901.1 and WP_013014936.1

51. D-xylose transport via ABC system
   ATP [cytosol] + H2O [cytosol] + D-Xylose [extracellular space] -> ADP [cytosol] + H+ [cytosol] + Phosphate [cytosol] + D-Xylose [cytosol]
   Genes: (WP_013014013.1 and WP_013014014.1 and WP_015586889.1) or (WP_013013428.1 and WP_013013429.1 and WP_013013924.1 and WP_013013925.1 and WP_013013926.1)

52. Zinc transport via ABC system, EC 3.6.3.5
   ATP [cytosol] + H2O [cytosol] + Zinc [extracellular space] -> ADP [cytosol] + H+ [cytosol] + Phosphate [cytosol] + Zinc [cytosol]
   Genes: WP_013013734.1 and WP_013013859.1 and WP_013013860.1

53. Copper transport via ABC system, EC 3.6.3.4
   ATP [cytosol] + H2O [cytosol] + Cu2+ [extracellular space] -> ADP [cytosol] + Cu2+ [cytosol] + H+ [cytosol] + Phosphate [cytosol]

54. Copper export via ATPase, EC 3.6.3.4
   ATP [cytosol] + Cu2+ [cytosol] + H2O [cytosol] -> ADP [cytosol] + H+ [cytosol] + Phosphate [cytosol] + Cu2+ [extracellular space]
   Genes: WP_013012598.1 or WP_081439934.1

Genes: WP_013013942.1, WP_013014899.1, WP_013014900.1, WP_013014901.1, WP_013014936.1, WP_013015053.1, WP_013012343.1, WP_013015054.1, WP_013015130.1, WP_013014609.1, WP_013012598.1, WP_081439934.1, WP_013012746.1, WP_013013059.1, WP_013013486.1, WP_081439941.1, WP_013013481.1, WP_013014269.1, WP_013014522.1, WP_013013395.1, WP_013013396.1, WP_013013401.1, WP_013012344.1, WP_013012619.1, WP_049762008.1, WP_013014142.1, WP_013014520.1, WP_013013734.1, WP_013013859.1, WP_013013860.1, WP_013012908.1, WP_013012909.1, WP_013012910.1, WP_013012911.1, WP_013015205.1, WP_015586728.1, WP_013012447.1, WP_013012449.1, WP_013012450.1, WP_015586254.1, WP_013014183.1, WP_013014184.1, WP_013014185.1, WP_081439955.1, WP_013015163.1, WP_013015165.1, WP_013015164.1, WP_013013674.1, WP_013013676.1, WP_013014141.1, WP_013014013.1, WP_013014014.1, WP_015586889.1, WP_013013428.1, WP_013013429.1, WP_013013924.1, WP_013013925.1, WP_013013926.1

Subsystem: Transport